Pathway: Thiamine metabolism - Catellatospora sp. IY07-71
KEGG pathway cati00730
Organism: Catellatospora sp. IY07-71 (Prokaryotes > Bacteria > Actinomycetota > Catellatospora)
Derived from the reference map by orthology, which does not show that the pathway is active here.
Class: Metabolism > Metabolism of cofactors and vitamins

Thiamine biosynthesis, prokaryotes, AIR (+ DXP/glycine) => TMP/TPP (module M00895, partly present):
1. Sulfur-carrier protein => Adenylyl-[sulfur-carrier protein]. Reaction R07459. No gene is listed for this step.
2. Adenylyl-[sulfur-carrier protein] => Thiocarboxy-[sulfur-carrier protein]. Reaction R07461. No gene is listed for this step.
3. New starting compound: Glycine => Iminoglycine. Glycine + Oxygen <=> Iminoglycine + Hydrogen peroxide (R07463, EC 1.4.3.19). Catalysed by glycine oxidase: thiO (CS0771_06830).
4. 1-Deoxy-D-xylulose 5-phosphate + Iminoglycine + Thiocarboxy-[sulfur-carrier protein] => 2-[(2R,5Z)-2-Carboxy-4-methylthiazol-5(2H)-ylidene]ethyl phosphate. 1-Deoxy-D-xylulose 5-phosphate + Iminoglycine + Thiocarboxy-[sulfur-carrier protein] <=> 2-[(2R,5Z)-2-Carboxy-4-methylthiazol-5(2H)-ylidene]ethyl phosphate + Sulfur-carrier protein + 2 H2O (R10247, EC 2.8.1.10). Catalysed by thiazole synthase: thiG (CS0771_06810).
5. 2-[(2R,5Z)-2-Carboxy-4-methylthiazol-5(2H)-ylidene]ethyl phosphate => 2-(2-Carboxy-4-methylthiazol-5-yl)ethyl phosphate. Reaction R09977. No gene is listed for this step.
6. New starting compound: Aminoimidazole ribotide => 4-Amino-2-methyl-5-(phosphooxymethyl)pyrimidine. Aminoimidazole ribotide + S-Adenosyl-L-methionine <=> 4-Amino-2-methyl-5-(phosphooxymethyl)pyrimidine + 5'-Deoxyadenosine + L-Methionine + Formate + CO (R03472, EC 4.1.99.17). Catalysed by phosphomethylpyrimidine synthase: thiC (CS0771_06780).
7. 4-Amino-2-methyl-5-(phosphooxymethyl)pyrimidine => 4-Amino-5-hydroxymethyl-2-methylpyrimidine diphosphate. ATP + 4-Amino-2-methyl-5-(phosphooxymethyl)pyrimidine <=> ADP + 4-Amino-5-hydroxymethyl-2-methylpyrimidine diphosphate (R04509, EC 2.7.4.7). Catalysed by hydroxymethylpyrimidine/phosphomethylpyrimidine kinase: thiD (CS0771_06790).
8. 4-Amino-5-hydroxymethyl-2-methylpyrimidine diphosphate + 2-(2-Carboxy-4-methylthiazol-5-yl)ethyl phosphate => Thiamin monophosphate. 4-Amino-5-hydroxymethyl-2-methylpyrimidine diphosphate + 2-(2-Carboxy-4-methylthiazol-5-yl)ethyl phosphate <=> Thiamin monophosphate + Diphosphate + CO2 (R10712, EC 2.5.1.3). Catalysed by thiamine-phosphate pyrophosphorylase: thiE_1 (CS0771_06800), thiE_2 (CS0771_06840).
9. Thiamin monophosphate => Thiamin diphosphate. ATP + Thiamin monophosphate <=> ADP + Thiamin diphosphate (R00617, EC 2.7.4.16). Catalysed by thiamine-monophosphate kinase: thiL (CS0771_23180).

Thiamine salvage pathway, HMP/HET => TMP (module M00899, partly present):
1. 5-(2-Hydroxyethyl)-4-methylthiazole => 4-Methyl-5-(2-phosphooxyethyl)thiazole. Reaction R04448. No gene is listed for this step.
2. New starting compound: 4-Amino-5-hydroxymethyl-2-methylpyrimidine => 4-Amino-2-methyl-5-(phosphooxymethyl)pyrimidine. ATP + 4-Amino-5-hydroxymethyl-2-methylpyrimidine <=> ADP + 4-Amino-2-methyl-5-(phosphooxymethyl)pyrimidine (R03471, EC 2.7.1.49). Catalysed by hydroxymethylpyrimidine/phosphomethylpyrimidine kinase: thiD.
3. 4-Amino-2-methyl-5-(phosphooxymethyl)pyrimidine => 4-Amino-5-hydroxymethyl-2-methylpyrimidine diphosphate. Reaction R04509 (thiD), as in step 7 of module M00895.
4. 4-Amino-5-hydroxymethyl-2-methylpyrimidine diphosphate + 4-Methyl-5-(2-phosphooxyethyl)thiazole => Thiamin monophosphate. 4-Amino-5-hydroxymethyl-2-methylpyrimidine diphosphate + 4-Methyl-5-(2-phosphooxyethyl)thiazole <=> Diphosphate + Thiamin monophosphate (R03223, EC 2.5.1.3). Catalysed by thiamine-phosphate pyrophosphorylase: thiE_1, thiE_2.

Further reactions:
  Thiamin monophosphate => Thiamine. Thiamin monophosphate + H2O <=> Thiamine + Orthophosphate (R02135, EC 3.1.3.100). Catalysed by ribosome biogenesis GTPase / thiamine phosphate phosphatase: rsgA_2 (CS0771_72260), rsgA_1 (CS0771_20430).
  Thiamin diphosphate => Thiamin monophosphate. Thiamin diphosphate + H2O <=> Thiamin monophosphate + Orthophosphate (R00615, EC 3.6.1.-). Catalysed by ribosome biogenesis GTPase / thiamine phosphate phosphatase: rsgA_2, rsgA_1.
  Thiamin diphosphate => Thiamin triphosphate. Thiamin diphosphate + ADP <=> Thiamin triphosphate + AMP (R11319, EC 2.7.4.3). Catalysed by adenylate kinase: adk_2 (CS0771_70830), adk_1 (CS0771_06980).
  D-Glyceraldehyde 3-phosphate + Pyruvate => 1-Deoxy-D-xylulose 5-phosphate. Pyruvate + D-Glyceraldehyde 3-phosphate <=> 1-Deoxy-D-xylulose 5-phosphate + CO2 (R05636, EC 2.2.1.7). Catalysed by 1-deoxy-D-xylulose-5-phosphate synthase: dxs (CS0771_25400).
  [Enzyme]-cysteine + L-Cysteine => [Enzyme]-S-sulfanylcysteine. [Enzyme]-cysteine + L-Cysteine <=> [Enzyme]-S-sulfanylcysteine + L-Alanine (R07460, EC 2.8.1.7). Catalysed by cysteine desulfurase: CS0771_74570, iscS (CS0771_22360).
